# beta-Alanine metabolism - Streptomyces tabacisoli
KEGG pathway stac00410
Organism: Streptomyces tabacisoli (Prokaryotes > Bacteria > Actinomycetota > Streptomyces)
Projected from a reference pathway through KEGG orthologs, so not all of it need apply to this organism.
Only part of this genome's gene assignments is listed here.
Class: Metabolism > Metabolism of other amino acids

Reactions
  Propenoyl-CoA <=> 3-Hydroxypropionyl-CoA. 3-Hydroxypropionyl-CoA <=> Propenoyl-CoA + H2O (R03045, EC 4.2.1.17). Catalysed by enoyl-CoA hydratase: ABII15_26770.
  3-Oxopropanoate => Acetyl-CoA. 3-Oxopropanoate + CoA + NAD+ <=> Acetyl-CoA + CO2 + NADH + H+ (R00705, EC 1.2.1.18, 1.2.1.27). Catalysed by malonate-semialdehyde dehydrogenase (acetylating) / methylmalonate-semialdehyde dehydrogenase: mmsA (ABII15_14115).
  3-Oxopropanoate => Acetyl-CoA. 3-Oxopropanoate + CoA + NADP+ <=> Acetyl-CoA + CO2 + NADPH + H+ (R00706, EC 1.2.1.18). Catalysed by malonate-semialdehyde dehydrogenase (acetylating) / methylmalonate-semialdehyde dehydrogenase: mmsA.
  beta-Alanine <=> 3-Oxopropanoate. beta-Alanine + 2-Oxoglutarate <=> 3-Oxopropanoate + L-Glutamate (R00908, EC 2.6.1.19, 2.6.1.55). Catalysed by 4-aminobutyrate aminotransferase / (S)-3-amino-2-methylpropionate transaminase / 5-aminovalerate transaminase: gabT (ABII15_27930); taurine---2-oxoglutarate transaminase: ABII15_17990.
  beta-Alanine => Pantothenate. ATP + (R)-Pantoate + beta-Alanine <=> AMP + Diphosphate + Pantothenate (R02473, EC 6.3.2.1). Catalysed by pantoate--beta-alanine ligase: panC (ABII15_17265).
  L-Aspartate => beta-Alanine. L-Aspartate <=> beta-Alanine + CO2 (R00489, EC 4.1.1.15). Catalysed by glutamate decarboxylase: ABII15_23950.
  5,6-Dihydrouracil <=> 3-Ureidopropionate. 5,6-Dihydrouracil + H2O <=> 3-Ureidopropionate (R02269, EC 3.5.2.2). Catalysed by dihydropyrimidinase: hydA (ABII15_31335).
  3-Aminopropanal => beta-Alanine. 3-Aminopropanal + NAD+ + H2O <=> beta-Alanine + NADH + H+ (R00904, EC 1.2.1.3). Catalysed by aldehyde dehydrogenase (NAD+): ABII15_12005, ABII15_17465.
  4-Aminobutyraldehyde => 4-Aminobutanoate. 4-Aminobutyraldehyde + NAD+ + H2O <=> 4-Aminobutanoate + NADH + H+ (R02549, EC 1.2.1.3). Catalysed by aldehyde dehydrogenase (NAD+): ABII15_12005, ABII15_17465.
